A KEGG organism pathway
Organism: Fusarium verticillioides (Eukaryotes > Fungi > Ascomycetes > Sordariomycetes)
The steps and any description are KEGG's general ones. This genome's genes are matched to them by orthology.

## Genes
- FVEG_06685: protein transporter SEC61 subunit alpha [K10956]
- FVEG_09607: protein transporter SEC61 subunit beta [K09481]
- FVEG_02468: protein transporter Sec61 subunit gamma [K07342]
- FVEG_06140: hypothetical protein [K12275]
- FVEG_05476: translocation protein SEC63 [K09540]
- FVEG_00956: oligosaccharyl transferase complex subunit OST4 [K12666]
- FVEG_03962: hypothetical protein [K12667]
- FVEG_08082: oligosaccharyl transferase complex subunit OST4 [K12668]
- FVEG_02581: hypothetical protein [K12669]
- FVEG_00207: oligosaccharyl transferase complex subunit OST4 [K12670]
- FVEG_17040: hypothetical protein [K00730]
- FVEG_00891: dolichyl-diphosphooligosaccharide-protein glycosyltransferase [K07151; EC 2.4.99.18]
- FVEG_04883: mannosyl-oligosaccharide glucosidase [K01228; EC 3.2.1.106]
- FVEG_01294: hypothetical protein [K14001]
- FVEG_11493: hypoxia up-regulated 1 [K09486]
- FVEG_04019: glucose-regulated protein [K09490; EC 5.6.1.10]
- FVEG_05084: DnaJ like subfamily

This pathway is Protein processing in endoplasmic reticulum - Fusarium verticillioides.
KEGG pathway fvr04141
Class: Genetic Information Processing > Folding, sorting and degradation

The endoplasmic reticulum (ER) is a subcellular organelle where proteins are folded with the help of lumenal chaperones. Newly synthesized peptides enter the ER via the sec61 pore and are glycosylated. Correctly folded proteins are packaged into transport vesicles that shuttle them to the Golgi complex. Misfolded proteins are retained within the ER lumen in complex with molecular chaperones. Proteins that are terminally misfolded bind to BiP and are directed toward degradation through the proteasome in a process called ER-associated degradation (ERAD). Accumulation of misfolded proteins in the ER causes ER stress and activates a signaling pathway called the unfolded protein response (UPR). In certain severe situations, however, the protective mechanisms activated by the UPR are not sufficient to restore normal ER function and cells die by apoptosis.
